One subsystem of EMBL GEMs Chlorobaculum limnaeum DSM 1677, a genome-scale metabolic model of Chlorobaculum limnaeum DSM 1677: 12 reactions and 6 genes.
The model file names no subsystems; reactions are grouped by the subsystem or pathway that their identifiers have in BiGG, VMH, KEGG or MetaCyc, so a group may be only a fragment of its pathway.

- N-Acetyl-D-mannosamine + H2O + Phosphoenolpyruvate → N-Acetylneuraminate + Phosphate in the cytosol. N-Acetylneuraminate pyruvate-lyase (EC 2.5.1.56), encoded by WP_069809916.1.
- H2O + Two linked disacharide pentapeptide and tripeptide murein units (uncrosslinked, middle of chain) → D-Alanine + Two linked disacharide tetrapeptide and tripeptide murein units (uncrosslinked, middle of chain) in the periplasm. Murein D,D-carboxypeptidase (murein5p3p) (periplasm) (EC 3.4.16.4), encoded by WP_069809217.1.
- 2 Undecaprenyl-diphospho-N-acetylmuramoyl-(N-acetylglucosamine)-L-ala-D-glu-meso-2,6-diaminopimeloyl-D-ala-D-ala [cytosol] → 2 H+ [cytosol] + 2 Undecaprenyl diphosphate [cytosol] + Two linked disacharide pentapeptide murein units (uncrosslinked, middle of chain) [periplasm]. Murein polymerizing transglycosylase, encoded by WP_069808522.1 or WP_069811149.1.
- Two linked disacharide pentapeptide murein units (uncrosslinked, middle of chain) → D-Alanine + Two disacharide linked murein units, pentapeptide crosslinked tetrapeptide (A2pm->D-ala) (middle of chain) in the periplasm. Murein crosslinking transpeptidase 1A:(A2pm->D-ala) (periplasm), encoded by WP_069810299.1.
- H2O + Two disacharide linked murein units, pentapeptide crosslinked tetrapeptide (A2pm->D-ala) (middle of chain) → D-Alanine + Two disacharide linked murein units, tetrapeptide corsslinked tetrapeptide (A2pm->D-ala) (middle of chain) in the periplasm. Murein D,D-carboxypeptidase (murein5px4p) (periplasm) (EC 3.4.16.4), encoded by WP_069809217.1.
- Two linked disacharide pentapeptide murein units (uncrosslinked, middle of chain) → D-Alanyl-D-alanine + Two disacharide linked murein units, pentapeptide corsslinked tripeptide (A2pm->A2pm) (middle of chain) in the periplasm. Murein crosslinking transpeptidase 1B:(A2pm->A2pm) (periplasm), encoded by WP_069810299.1.
- H2O + Two disacharide linked murein units, pentapeptide corsslinked tripeptide (A2pm->A2pm) (middle of chain) → D-Alanyl-D-alanine + Two disacharide linked murein units, tripeptide crosslinked tripeptide (A2pm->A2pm) (middle of chain) in the periplasm. Murein L,D-carboxypeptidase (murein5px3p) (periplasm) (EC 3.4.17.13), no gene assigned.
- H2O + Two linked disacharide pentapeptide murein units (uncrosslinked, middle of chain) → D-Alanine + Two linked disacharide pentapeptide and tetrapeptide murein units (uncrosslinked, middle of chain) in the periplasm. Murein D,D-carboxypeptidase (murein5p5p) (periplasm) (EC 3.4.16.4), encoded by WP_069809217.1.
- H2O + Two linked disacharide pentapeptide and tetrapeptide murein units (uncrosslinked, middle of chain) → D-Alanine + Two linked disacharide tetrapeptide murein units (uncrosslinked, middle of chain) in the periplasm. Murein D,D-carboxypeptidase (murein5p4p) (periplasm) (EC 3.4.16.4), encoded by WP_069809217.1.
- Undecaprenyl-diphospho-N-acetylmuramoyl-(N-acetylglucosamine)-L-ala-D-glu-meso-2,6-diaminopimeloyl-D-ala-D-ala [cytosol] + Two linked disacharide pentapeptide murein units (uncrosslinked, middle of chain) [periplasm] → H+ [cytosol] + Undecaprenyl diphosphate [cytosol] + Three linked disacharide pentapeptide murein units (uncrosslinked, middle of chain) [periplasm]. Murein polymerizing transglycosylase 2 (three linked units), encoded by WP_069810781.1.
- Three linked disacharide pentapeptide murein units (uncrosslinked, middle of chain) → 2 D-Alanine + Three disacharide linked murein units (pentapeptide crosslinked tetrapeptide (A2pm->D-ala) tetrapeptide corsslinked tetrapeptide (A2pm->D-ala)) (middle of chain) in the periplasm. Murein crosslinking transpeptidase 1A:(A2pm->D-ala) (periplasm), encoded by WP_069810299.1.
- H2O + Three disacharide linked murein units (pentapeptide crosslinked tetrapeptide (A2pm->D-ala) tetrapeptide corsslinked tetrapeptide (A2pm->D-ala)) (middle of chain) → D-Alanine + Three disacharide linked murein units (tetrapeptide crosslinked tetrapeptide (A2pm->D-ala) & tetrapeptide corsslinked tetrapeptide (A2pm->D-ala)) (middle of chain) in the periplasm. Murein D,D-carboxypeptidase (murein5px4px4p) (periplasm) (EC 3.4.16.4), encoded by WP_069809217.1.

Genes: WP_069809916.1, WP_069810299.1, WP_069809217.1, WP_069808522.1, WP_069811149.1, WP_069810781.1

Subsystem: Murein Biosynthesis